GMP biosynthesis in Azospirillum lipoferum 4B

Class: Purine metabolism. Proteins placed by automatic annotation (unreviewed entries).

Sub-pathway: GMP from XMP (L-Gln route)
Step 1 of 1: GMP synthase (glutamine-hydrolyzing) (EC 6.3.5.2). Genes: guaA (AZOLI_1516, G7Z568)
  XMP + L-glutamine + ATP + H2O = GMP + L-glutamate + AMP + diphosphate + 2 H(+) [RHEA:11680]
